4,5-dichlorocatechol degradation in Roseitalea porphyridii
Subsystem of Roseitalea-porphyridii (paromita98/RECONSTRUCTION-OF-GENOME-SCALE-METABOLIC-MODEL), a genome-scale metabolic model of Roseitalea porphyridii. It holds 13 reactions and 1 gene.

1. 4-Carboxymethylenebut-2-en-4-olide lactonohydrolase, EC 3.1.1.45
   H2O + 4-Carboxymethylenebut-2-en-4-olide → H+ + Maleylacetate  (cytosol)

2. 3-oxoadipate:NAD+ oxidoreductase, EC 1.3.1.32
   H+ + NADH + Maleylacetate → NAD + 3-Oxoadipate  (cytosol)
   Genes: NZ_CP036532_1_1242757_1241708

3. 3-oxoadipate:NADP+ oxidoreductase, EC 1.3.1.32
   H+ + NADPH + Maleylacetate → NADP + 3-Oxoadipate  (cytosol)
   Genes: NZ_CP036532_1_1242757_1241708

4. 5-fluoromuconolactone lactonohydrolase, EC 3.1.1.45
   H2O + 5-Fluoromuconolactone ⇌ 2 H+ + F- + Maleylacetate  (cytosol)

5. 4-fluoromuconolactone lactonohydrolase, EC 3.1.1.45
   H2O + 4-Fluoromuconolactone ⇌ 2 H+ + F- + Maleylacetate  (cytosol)

6. Protoanemonin lactonohydrolase, EC 3.1.1.45
   H2O + Protoanemonin → H+ + cis-Acetylacrylate  (cytosol)

7. rxn03801, EC 3.1.1.45
   H2O + cis-2-Chlorodienelactone → H+ + 2-Chloromaleylacetate  (cytosol)

8. 4-carboxymethylenebut-2-en-4-olide lactonohydrolase, EC 3.1.1.45
   H2O + 2,5-Dichloro-carboxymethylenebut-2-en-4-olide → H+ + 2,5-Dichloro-4-oxohex-2-enedioate  (cytosol)

9. 4-carboxymethylenebut-2-en-4-olide lactonohydrolase, EC 3.1.1.45
   H2O + trans-4-Carboxymethylenebut-2-en-4-olide → H+ + Maleylacetate  (cytosol)

10. 2,3,5-trichlorodienelactone lactonohydrolase, EC 3.1.1.45
   H2O + 2,3,5-Trichlorodienelactone → H+ + 2,3,5-Trichloromaleylacetate  (cytosol)

11. dienelactone hydrolase, EC 3.1.1.45
   H2O + 3-Chloro-2-methyldienelactone → H+ + 3-Chloro-2-methylmaleylacetate  (cytosol)

12. dienelactone hydrolase, EC 3.1.1.45
   H2O + 2-Chloro-5-methyl-cis-dienelactone → H+ + 2-Chloro-5-methylmaleylacetate  (cytosol)

13. maleylacetate reductase, EC 1.3.1.32
   H+ + NADH + 5-Methylmaleylacetate → NAD + 2-Methyl-3-oxoadipate  (cytosol)
   Genes: NZ_CP036532_1_1242757_1241708